Pathway: Arginine and proline metabolism - Thioalkalivibrio sulfidiphilus
KEGG pathway tgr00330
Organism: Thioalkalivibrio sulfidiphilus (Prokaryotes > Bacteria > other Gammaproteobacteria > Thioalkalivibrio)
The steps and any description are KEGG's general ones. This genome's genes are matched to them by orthology.
Class: Metabolism > Amino acid metabolism

[Proline biosynthesis, glutamate => proline (module M00015, complete in this genome)]
1) L-Glutamate => L-Glutamyl 5-phosphate. ATP + L-Glutamate <=> ADP + L-Glutamyl 5-phosphate (R00239, EC 2.7.2.11). Catalysed by glutamate 5-kinase: Tgr7_3209.
2) L-Glutamyl 5-phosphate => L-Glutamate 5-semialdehyde. L-Glutamate 5-semialdehyde + Orthophosphate + NADP+ <=> L-Glutamyl 5-phosphate + NADPH + H+ (R03313, EC 1.2.1.41). Catalysed by glutamate-5-semialdehyde dehydrogenase: Tgr7_2276.
3) L-Glutamate 5-semialdehyde <=> (S)-1-Pyrroline-5-carboxylate. L-Glutamate 5-semialdehyde <=> (S)-1-Pyrroline-5-carboxylate + H2O (R03314). Non-enzymatic.
4) (S)-1-Pyrroline-5-carboxylate <=> L-Proline. L-Proline + NADP+ <=> (S)-1-Pyrroline-5-carboxylate + NADPH + H+ (R01251, EC 1.5.1.2). Catalysed by pyrroline-5-carboxylate reductase: Tgr7_2920.

[Polyamine biosynthesis, arginine => agmatine => putrescine => spermidine (module M00133, partly present)]
1) L-Arginine => Agmatine. L-Arginine <=> Agmatine + CO2 (R00566, EC 4.1.1.19). Catalysed by arginine decarboxylase: Tgr7_3124.
2) Agmatine => Putrescine. Reaction R01157. No gene is listed for this step.
3) New starting compound: S-Adenosyl-L-methionine => S-Adenosylmethioninamine. S-Adenosyl-L-methionine + H+ <=> S-Adenosylmethioninamine + CO2 (R00178, EC 4.1.1.50). Catalysed by S-adenosylmethionine decarboxylase: Tgr7_2794.
4) S-Adenosylmethioninamine + Putrescine => Spermidine. S-Adenosylmethioninamine + Putrescine <=> 5'-Methylthioadenosine + Spermidine (R01920, EC 2.5.1.16). Catalysed by spermidine synthase: Tgr7_3123.

[Further reactions]
  (S)-1-Pyrroline-5-carboxylate <=> L-Proline. L-Proline + NAD+ <=> (S)-1-Pyrroline-5-carboxylate + NADH + H+ (R01248, EC 1.5.1.2). Catalysed by pyrroline-5-carboxylate reductase: Tgr7_2920.
  4-Guanidinobutanamide => 4-Guanidinobutanoate. 4-Guanidinobutanamide + H2O <=> 4-Guanidinobutanoate + Ammonia (R03180, EC 3.5.1.4). Catalysed by amidase: Tgr7_3117.
  N-Carbamoylputrescine => Putrescine. N-Carbamoylputrescine + H2O <=> Putrescine + CO2 + Ammonia (R01152, EC 3.5.1.53). Catalysed by N-carbamoylputrescine amidase: Tgr7_1361.
  Creatinine <=> Creatine. Creatinine + H2O <=> Creatine (R01884, EC 3.5.2.10). Catalysed by creatinine amidohydrolase: Tgr7_3084.
  N-Methylhydantoin <=> N-Carbamoylsarcosine. ATP + N-Methylhydantoin + 2 H2O <=> ADP + Orthophosphate + N-Carbamoylsarcosine (R03187, EC 3.5.2.14). Catalysed by N-methylhydantoinase A: Tgr7_0321; N-methylhydantoinase B: Tgr7_2462.
  L-1-Pyrroline-3-hydroxy-5-carboxylate => Hydroxyproline. Hydroxyproline + NAD+ <=> L-1-Pyrroline-3-hydroxy-5-carboxylate + NADH + H+ (R03291, EC 1.5.1.2). Catalysed by pyrroline-5-carboxylate reductase: Tgr7_2920.
  L-1-Pyrroline-3-hydroxy-5-carboxylate => Hydroxyproline. Hydroxyproline + NADP+ <=> L-1-Pyrroline-3-hydroxy-5-carboxylate + NADPH + H+ (R03293, EC 1.5.1.2). Catalysed by pyrroline-5-carboxylate reductase: Tgr7_2920.
  L-erythro-4-Hydroxyglutamate => (4R)-4-Hydroxy-2-oxoglutarate. L-erythro-4-Hydroxyglutamate + 2-Oxoglutarate <=> (4R)-4-Hydroxy-2-oxoglutarate + L-Glutamate (R05052, EC 2.6.1.1). Catalysed by aspartate aminotransferase: Tgr7_1760.
  L-erythro-4-Hydroxyglutamate => (4R)-4-Hydroxy-2-oxoglutarate. D-Aspartate + (4R)-4-Hydroxy-2-oxoglutarate <=> Oxaloacetate + L-erythro-4-Hydroxyglutamate (R05053, EC 2.6.1.21). Catalysed by D-alanine transaminase: Tgr7_2706.
  Peptide => L-Proline. Peptide + H2O <=> L-Proline + Peptide (R00135, EC 3.4.11.5). Catalysed by proline iminopeptidase: Tgr7_0208, Tgr7_1823.

[Modules complete in this genome]
  Proline biosynthesis, glutamate => proline (M00015)
